Glycerol degradation via glycerol kinase pathway in Marinobacter subterrani

Class: Polyol metabolism. Proteins placed by automatic annotation (unreviewed entries).

Sub-pathway: sn-glycerol 3-phosphate from glycerol
Step 1 of 1: glycerol kinase (EC 2.7.1.30). Genes: glpK (Msub_11412, A0A0J7J9T8), glpK (Msub_10985, A0A0J7JA82)
  glycerol + ATP = sn-glycerol 3-phosphate + ADP + H(+) [RHEA:21644]
